A KEGG organism pathway
Organism: Streptomyces liliifuscus (Prokaryotes > Bacteria > Actinomycetota > Streptomyces)
The steps and any description are KEGG's general ones. This genome's genes are matched to them by orthology.

## Genes
JEQ17_34265: anthranilate synthase component I [K01657; EC 4.1.3.27]
JEQ17_03395: PhzA/PhzB family protein [K20260]
JEQ17_33880: 3-deoxy-7-phosphoheptulonate synthase class II [K01626; EC 2.5.1.54]
JEQ17_03405: isochorismatase family protein [K20261; EC 3.3.2.15]
JEQ17_03400: chorismate-binding protein [K13063; EC 2.6.1.86]
JEQ17_33870: chorismate-binding protein [K13063; EC 2.6.1.86]
JEQ17_03385: PhzF family phenazine biosynthesis protein [K06998; EC 5.3.3.17]
JEQ17_42400: response regulator [K07667]
JEQ17_13120: response regulator [K07667]
JEQ17_25980: glutamate decarboxylase [K01580; EC 4.1.1.15]
JEQ17_38485: extracellular solute-binding protein [K02055]
JEQ17_38495: ABC transporter permease subunit [K02053]
JEQ17_38490: ABC transporter permease subunit [K02054]
JEQ17_38500: ABC transporter ATP-binding protein [K02052]
JEQ17_02100: ABC transporter substrate-binding protein [K01999]
JEQ17_03815: ABC transporter substrate-binding protein [K01999]
JEQ17_05485: ABC transporter substrate-binding protein [K01999]
JEQ17_07980: amino acid ABC transporter substrate-binding protein [K01999]
JEQ17_10140: ABC transporter substrate-binding protein [K01999]
JEQ17_20655: ABC transporter substrate-binding protein [K01999]
JEQ17_34545: branched-chain amino acid ABC transporter substrate-binding protein [K01999]
JEQ17_05475: branched-chain amino acid ABC transporter permease [K01997]
JEQ17_07985: branched-chain amino acid ABC transporter permease [K01997]
JEQ17_10615: branched-chain amino acid ABC transporter permease [K01997]
JEQ17_34540: branched-chain amino acid ABC transporter permease [K01997]
JEQ17_07990: branched-chain amino acid ABC transporter permease [K01998]
JEQ17_10610: branched-chain amino acid ABC transporter permease [K01998]
JEQ17_34535: branched-chain amino acid ABC transporter permease [K01998]
JEQ17_07995: ABC transporter ATP-binding protein [K01995]
JEQ17_10150: ABC transporter ATP-binding protein [K01995]
JEQ17_10620: ABC transporter ATP-binding protein [K01995]
JEQ17_34530: ABC transporter ATP-binding protein [K01995]
JEQ17_02085: ABC transporter ATP-binding protein [K01995]
JEQ17_02080: ABC transporter ATP-binding protein [K01996]
JEQ17_03810: ABC transporter ATP-binding protein [K01996]
JEQ17_08000: ABC transporter ATP-binding protein [K01996]
JEQ17_10625: ABC transporter ATP-binding protein [K01996]
JEQ17_34525: ABC transporter ATP-binding protein [K01996]
JEQ17_44005: polysaccharide lyase family 1 protein [K01728; EC 4.2.2.2]
JEQ17_21740: right-handed parallel beta-helix repeat-containing protein [K01728; EC 4.2.2.2]
JEQ17_24045: polysaccharide lyase family 1 protein [K01728; EC 4.2.2.2]
JEQ17_35460: pectate lyase [K01728; EC 4.2.2.2]
JEQ17_35480: right-handed parallel beta-helix repeat-containing protein [K01728; EC 4.2.2.2]
JEQ17_35495: pectate lyase [K01728; EC 4.2.2.2]
JEQ17_44265: acyl-CoA synthetase [K01897; EC 6.2.1.3]
JEQ17_04685: long-chain fatty acid--CoA ligase [K01897; EC 6.2.1.3]
JEQ17_10135: long-chain fatty acid--CoA ligase [K01897; EC 6.2.1.3]
JEQ17_26820: long-chain fatty acid--CoA ligase [K01897; EC 6.2.1.3]
JEQ17_30095: AMP-binding protein [K01897; EC 6.2.1.3]
JEQ17_31040: long-chain fatty acid--CoA ligase [K01897; EC 6.2.1.3]
JEQ17_33805: long-chain fatty acid--CoA ligase [K01897; EC 6.2.1.3]
JEQ17_36740: AMP-binding protein [K01897; EC 6.2.1.3]
JEQ17_45370: long-chain fatty acid--CoA ligase [K01897; EC 6.2.1.3]
JEQ17_25645: Crp/Fnr family transcriptional regulator [K10914]
JEQ17_19995: Crp/Fnr family transcriptional regulator [K10914]
JEQ17_05165: cellulase family glycosylhydrolase [K01218; EC 3.2.1.78]
ribA (JEQ17_09535): GTP cyclohydrolase II [K01497; EC 3.5.4.25]
JEQ17_22090: GTP cyclohydrolase II [K01497; EC 3.5.4.25]
JEQ17_47390: DMT family transporter [K09936]
JEQ17_12500: ABC transporter substrate-binding protein [K15580]
JEQ17_17050: ABC transporter substrate-binding protein [K15580]
JEQ17_12510: ABC transporter permease [K15581]
JEQ17_17045: ABC transporter permease [K15581]
JEQ17_12515: ABC transporter permease [K15582]
JEQ17_17040: ABC transporter permease [K15582]
JEQ17_12520: ABC transporter ATP-binding protein [K15583]
JEQ17_17035: ABC transporter ATP-binding protein [K15583]
JEQ17_12525: ATP-binding cassette domain-containing protein [K10823]
JEQ17_17030: dipeptide ABC transporter ATP-binding protein [K10823]
JEQ17_39140: peptide-binding protein [K02035]
JEQ17_40255: ABC transporter substrate-binding protein [K02035]
JEQ17_40375: peptide ABC transporter substrate-binding protein [K02035]
JEQ17_44760: ABC transporter substrate-binding protein [K02035]
JEQ17_45215: ABC transporter substrate-binding protein [K02035]
JEQ17_01055: ABC transporter substrate-binding protein [K02035]
JEQ17_01390: peptide ABC transporter permease [K02035]
JEQ17_04290: protein kinase [K02035]
JEQ17_05950: ABC transporter substrate-binding protein [K02035]
JEQ17_06500: ABC transporter substrate-binding protein [K02035]
JEQ17_12255: peptide ABC transporter substrate-binding protein [K02035]
JEQ17_13825: ABC transporter substrate-binding protein [K02035]
JEQ17_14925: ABC transporter substrate-binding protein [K02035]
JEQ17_15145: ABC transporter substrate-binding protein [K02035]
JEQ17_17100: ABC transporter substrate-binding protein [K02035]
JEQ17_17115: ABC transporter family substrate-binding protein [K02035]
JEQ17_26840: ABC transporter substrate-binding protein [K02035]
JEQ17_37150: peptide-binding protein [K02035]
JEQ17_37155: ABC transporter substrate-binding protein [K02035]
JEQ17_31265: twin-arginine translocation signal domain-containing protein [K02035]
JEQ17_46720: ABC transporter substrate-binding protein [K02035]
JEQ17_40260: ABC transporter permease [K02033]
JEQ17_40370: ABC transporter permease [K02033]
JEQ17_44765: ABC transporter permease [K02033]
JEQ17_45210: ABC transporter permease [K02033]
JEQ17_46710: ABC transporter permease [K02033]
JEQ17_01060: ABC transporter permease subunit [K02033, K02034]
JEQ17_01395: ABC transporter permease [K02033]
JEQ17_05955: ABC transporter permease [K02033]
JEQ17_12260: ABC transporter permease [K02033]
JEQ17_13830: ABC transporter permease [K02033]
JEQ17_14930: ABC transporter permease subunit [K02033, K02034]
JEQ17_15140: ABC transporter permease [K02033]
JEQ17_17065: ABC transporter permease [K02033]
JEQ17_17095: ABC transporter permease [K02033]
JEQ17_26845: ABC transporter permease [K02033]
JEQ17_31260: ABC transporter permease [K02033]
JEQ17_40265: ABC transporter permease [K02034]
JEQ17_44770: ABC transporter permease [K02034]
JEQ17_45205: ABC transporter permease [K02034]
JEQ17_46715: ABC transporter permease [K02034]
JEQ17_01400: ABC transporter permease [K02034]
JEQ17_05960: ABC transporter permease [K02034]
JEQ17_12265: ABC transporter permease [K02034]
JEQ17_13835: ABC transporter permease [K02034]
JEQ17_15150: ABC transporter permease [K02034]
JEQ17_17055: ABC transporter permease [K02034]
JEQ17_17105: ABC transporter permease [K02034]
JEQ17_26850: ABC transporter permease [K02034]
JEQ17_31255: dipeptide/oligopeptide/nickel ABC transporter permease/ATP-binding protein [K02031, K02034]
JEQ17_40270: ABC transporter ATP-binding protein [K02031]
JEQ17_40360: ABC transporter ATP-binding protein [K02031]
JEQ17_44775: ABC transporter ATP-binding protein [K02031, K02032]
JEQ17_45200: ABC transporter ATP-binding protein [K02031]
JEQ17_46705: ABC transporter ATP-binding protein [K02031, K02032]
JEQ17_01405: ABC transporter ATP-binding protein [K02031]
JEQ17_05965: ABC transporter ATP-binding protein [K02031, K02032]
JEQ17_13840: ABC transporter ATP-binding protein [K02031]
JEQ17_14935: ABC transporter ATP-binding protein [K02031]
JEQ17_15135: ABC transporter ATP-binding protein [K02031]
JEQ17_17070: ABC transporter ATP-binding protein [K02031]
JEQ17_17090: ABC transporter ATP-binding protein [K02031]
JEQ17_26855: ABC transporter ATP-binding protein [K02031]
JEQ17_40275: ATP-binding cassette domain-containing protein [K02032]
JEQ17_40355: ATP-binding cassette domain-containing protein [K02032]
JEQ17_15130: dipeptide ABC transporter ATP-binding protein [K02032]
JEQ17_17075: dipeptide ABC transporter ATP-binding protein [K02032]
JEQ17_17085: dipeptide ABC transporter ATP-binding protein [K02032]
JEQ17_31250: ABC transporter ATP-binding protein [K02032]
yidC (JEQ17_23470): membrane protein insertase YidC [K03217]
JEQ17_29310: YidC/Oxa1 family membrane protein insertase [K03217]
JEQ17_12125: S8 family serine peptidase [K14645; EC 3.4.21.-]
secD (JEQ17_04500): protein translocase subunit SecD [K12257]
secE (JEQ17_27770): preprotein translocase subunit SecE [K03073]
secG (JEQ17_35055): preprotein translocase subunit SecG [K03075]
secY (JEQ17_27985): preprotein translocase subunit SecY [K03076]
yajC (JEQ17_38165): preprotein translocase subunit YajC [K03210]
secA (JEQ17_13965): preprotein translocase subunit SecA [K03070; EC 7.4.2.8]
secA (JEQ17_28515): preprotein translocase subunit SecA [K03070; EC 7.4.2.8]
ftsY (JEQ17_14460): signal recognition particle-docking protein FtsY [K03110]
ffh (JEQ17_14430): signal recognition particle protein [K03106; EC 3.6.5.4]
JEQ17_09100: phospholipase C, phosphocholine-specific [K01114; EC 3.1.4.3]
JEQ17_29915: phospholipase [K01114; EC 3.1.4.3]

## Compounds on the reference map, across all species
Oxygen; Orthophosphate; Sulfate; Succinate semialdehyde; 4-Aminobutanoate; L-Noradrenaline; L-Adrenaline; L-Fucose; N-Butyryl-L-homoserine lactone; N-(3-Oxooctanoyl)homoserine lactone; N-Heptanoylhomoserine lactone; N-(3-Hydroxy-7-cis-tetradecenoyl)homoserine lactone; 2-Heptyl-3-hydroxy-quinolone; AI-2; 3',5'-Cyclic diGMP; CAI-1; N-Acyl-L-homoserine lactone; cis-11-Methyl-2-dodecenoic acid; 2-Heptyl-4(1H)-quinolone; N-(4-Coumaroyl)-L-homoserine lactone; (4S)-4-Hydroxy-5-phosphooxypentane-2,3-dione; N-(3-Hydroxybutanoyl)-L-homoserine lactone; N-Hexanoyl-L-homoserine lactone; N-(3-Oxohexanoyl)-L-homoserine lactone; N-Octanoyl-L-homoserine lactone; N-3-Hydroxyoctanoyl-L-homoserine lactone; N-3-Oxo-dodecanoyl-L-homoserine lactone; cis-2-Dodecenoic acid; AIP-1; CSP; CSP; Blp; SHP2; SHP3; cCF10; iCF10; cAD1; iAD1; ComX pheromone; PhrA pentapeptide; PhrC pentapeptide; PhrE pentapeptide; PhrF pentapeptide; PhrG pentapeptide; PhrH pentapeptide; PhrK pentapeptide; NprX peptide; PapR peptide; AIP-2; AIP-3; AIP-4; AgrD peptide; AgrD1 peptide; GBAP; R-THMF

This pathway is Quorum sensing - Streptomyces liliifuscus.
KEGG pathway slf02024
Class: Cellular Processes > Cellular community - prokaryotes

Quorum sensing (QS) is a regulatory system that allows bacteria to share information about cell density and adjust gene expression accordingly. All QS bacteria produce and release chemical signal molecules called autoinducers (AIs) that increase in concentration as a function of cell density. The most commonly studied AIs belong to one of the following three categories: acylated homoserine lactones, also referred to as AI-1, used by Gram-negative bacteria; peptide signals, used by Gram-positive bacteria; and AI-2, used by both Gram-negative and Gram-positive bacteria. QS can be divided into at least 4 steps: production of AIs by the bacterial cell; release of AIs, either actively or passively, into the surrounding environment; recognition of AIs by specific receptors; and leading to changes in gene regulation once they exceed a threshold concentration. The processes controlled by QS include virulence, competence, conjugation, antibiotic production, motility, sporulation, and biofilm formation.

## Related pathways
Phenazine biosynthesis; Flagellar assembly
